Protein biosynthesis > ribosome biogenesis > rRNA biosynthesis > ITS1 rRNA removal > assembly factor (BRX1)
Trochodendron aralioides, MapMan bin assignment (PLAZA 5.0)

Identifier: 17.1.1.8.1
Parent bin: Protein biosynthesis > ribosome biogenesis > rRNA biosynthesis > ITS1 rRNA removal

Genes assigned to this bin (2):
- TAR624G0430
- TAR626G1243
